Pyrimidine biosynthesis in Sulfurimonas autotrophica DSM 16294

Genome GCF_000147355.1 (Campylobacterota); 10 of 10 orthologous groups present.

- PyrB, Asparta (COG0540; Hte carbamoyltransferase, catalytic subunit): SAUT_RS08400 (WP_013327458.1, 289 aa)
- PyrC, Dihydroorotase (COG0418; EC 3.5.2.3): SAUT_RS03270 (WP_013326454.1, 335 aa)
- AllB, Dihydroorotase (COG0044; EC 3.5.2.3): SAUT_RS05115 (WP_013326809.1, 395 aa)
- PyrD, Dihydroorotate dehydrogenase (COG0167; EC 1.3.5.2): SAUT_RS04755 (WP_013326737.1, 352 aa)
- PyrE, Orotate phosphoribosyltransferase (COG0461; EC 2.4.2.10): SAUT_RS10845 (WP_013327935.1, 202 aa)
- PyrF, Orotidine-5'-phosphate decarboxylase (COG0284; EC 4.1.1.23): SAUT_RS07435 (WP_013327270.1, 227 aa)
- Adk, Adenylate kinase (COG0563; EC 2.7.4.3): SAUT_RS06085 (WP_013326996.1, 189 aa), SAUT_RS06095 (WP_013326998.1, 216 aa)
- PyrH, Uridylate kinase (COG0528; EC 2.7.4.22): SAUT_RS03750 (WP_174250634.1, 235 aa)
- Ndk, Nucleoside diphosphate kinase (COG0105; EC 2.7.4.6): SAUT_RS02565 (WP_013326317.1, 137 aa)
- PyrG, CTP synthase (UTP-ammonia lyase) (COG0504; EC 6.3.4.2): SAUT_RS10855 (WP_013327937.1, 539 aa)
